Nucleotide metabolism > purines
Chondrus crispus, MapMan bin assignment (Mercator4 X4, Ensembl Plants 39)

Identifier: 6.1
Parent bin: Nucleotide metabolism
Child terms with annotated genes: Nucleotide metabolism > purines > ribonucleotide (RN) anabolism (9); Nucleotide metabolism > purines > catabolism (6); Nucleotide metabolism > purines > phosphotransfers (5); Nucleotide metabolism > purines > salvage pathway (7)

Nucleotide metabolism > purines > ribonucleotide (RN) anabolism (9):
- CHC_T00000892001 (hypothetical protein)
- CHC_T00006609001 (hypothetical protein)
- CHC_T00008410001 (phosphoribosylformylglycinamidine cyclo-ligase (phosphoribosyl-aminoimidazole synthetase) (AIR synthase))
- CHC_T00008585001 (phosphoribosylformylglycinamidine synthase)
- CHC_T00009056001 (phosphoribosylaminoimidazolecarboxamide formyltransferase (AICAR transformylase)-IMP cyclohydrolase (inosinicase) (IMP synthetase) (ATIC))
- CHC_T00009314001 (adenylosuccinate synthetase)
- CHC_T00009427001 (GMP synthase (glutamine-hydrolysing))
- CHC_T00009497001 (fusion protein of phosphoribosylaminoimidazole carboxylase and phosphoribosylaminoimidazole-succinocarboxamide synthase, chloroplast or mitochondrial precursor)
- CHC_T00009506001 (amidophoribosyltransferase)

Nucleotide metabolism > purines > catabolism (6):
CHC_T00008300001, CHC_T00006216001, CHC_T00000418001, CHC_T00005584001, CHC_T00000417001, CHC_T00005381001

Nucleotide metabolism > purines > phosphotransfers (5):
- CHC_T00004045001 (hypothetical protein)
- CHC_T00006303001 (hypothetical protein)
- CHC_T00000884001 (hypothetical protein)
- CHC_T00009386001 (guanylate kinase 1)
- CHC_T00007666001 (hypothetical protein)

Nucleotide metabolism > purines > salvage pathway (7):
CHC_T00001501001, CHC_T00004428001, CHC_T00004960001, CHC_T00005158001, CHC_T00008498001, CHC_T00008583001, CHC_T00009518001
